KDO(2)-lipid A biosynthesis in Novosphingobium nitrogenifigens DSM 19370

Class: Glycolipid biosynthesis. Proteins placed by automatic annotation (unreviewed entries).

Other members. Genes: acpP (Y88_3683, F1ZDP2)
